Tricarboxylic acid cycle in Planomicrobium soli

Class: Carbohydrate metabolism. Proteins placed by automatic annotation (unreviewed entries).

Sub-pathway: (S)-malate from fumarate
Step 1 of 1: fumarate hydratase (EC 4.2.1.2). Genes: fumC (B0H99_105249, A0A2P8H2N4)
  (S)-malate = fumarate + H2O [RHEA:12460]

Sub-pathway: oxaloacetate from (S)-malate (quinone route)
Step 1 of 1: malate dehydrogenase (quinone) (EC 1.1.5.4). Genes: mqo (B0H99_10669, A0A2P8H1G6)
  (S)-malate + a quinone = a quinol + oxaloacetate [RHEA:46012]

Sub-pathway: isocitrate from oxaloacetate
Step 1 of 2: citrate synthase (unknown stereospecificity) (EC 2.3.3.16); citrate (Si)-synthase (EC 2.3.3.1). Genes: B0H99_108141 (A0A2P8GMN5), B0H99_1059 (A0A2P8H1Z2)
  oxaloacetate + acetyl-CoA + H2O = citrate + CoA + H(+) [RHEA:16845]
Step 2 of 2: aconitate hydratase (EC 4.2.1.3). Genes: B0H99_10780 (A0A2P8GQL1), B0H99_103212 (A0A2P8H4D7)
  citrate = D-threo-isocitrate [RHEA:10336]

Sub-pathway: succinate from succinyl-CoA (ligase route)
Step 1 of 1: succinate--CoA ligase (ADP-forming) (EC 6.2.1.5); succinate--CoA ligase (GDP-forming) (EC 6.2.1.4). Genes: sucD (B0H99_101421, A0A2P8H7H7), sucC (B0H99_101422, A0A2P8H7K4)
  succinate + ATP + CoA = succinyl-CoA + ADP + phosphate [RHEA:17661]
  GTP + succinate + CoA = succinyl-CoA + GDP + phosphate [RHEA:22120]
